Pathway: Fatty acid biosynthesis - Desulfarculus baarsii
KEGG pathway dbr00061
Organism: Desulfarculus baarsii (Prokaryotes > Bacteria > Thermodesulfobacteriota > Desulfarculus)
Genes are placed on KEGG's reference pathway by orthology. The organism may not use every step.
Class: Metabolism > Lipid metabolism

## Fatty acid biosynthesis, initiation (module M00082, partly present)
1. Acetyl-CoA <=> Malonyl-CoA. ATP + Acetyl-CoA + HCO3- <=> ADP + Orthophosphate + Malonyl-CoA (R00742, EC 6.4.1.2). Catalysed by acetyl-CoA carboxylase, biotin carboxylase subunit: Deba_3254.
2. Malonyl-CoA => Malonyl-[acyl-carrier protein]. Malonyl-CoA + Acyl-carrier protein <=> CoA + Malonyl-[acyl-carrier protein] (R01626, EC 2.3.1.39). Catalysed by [acyl-carrier-protein] S-malonyltransferase: Deba_1955.
3. From the substrate of step 1: Acetyl-CoA => Acetyl-[acyl-carrier protein]. Reaction R01624. No gene is listed for this step.
4. Acetyl-[acyl-carrier protein] + Malonyl-[acyl-carrier protein] => Acetoacetyl-[acp]. Acetyl-[acyl-carrier protein] + Malonyl-[acyl-carrier protein] <=> Acetoacetyl-[acp] + CO2 + Acyl-carrier protein (R04355, EC 2.3.1.179). Catalysed by 3-oxoacyl-[acyl-carrier-protein] synthase II: Deba_2386.
  Alternative to steps 3-4: Acetyl-CoA + Malonyl-[acyl-carrier protein] => Acetoacetyl-[acp]. Acetyl-CoA + Malonyl-[acyl-carrier protein] <=> Acetoacetyl-[acp] + CoA + CO2 (R10707, EC 2.3.1.180). Catalysed by 3-oxoacyl-[acyl-carrier-protein] synthase III: Deba_1386.

## Further reactions
  Acetoacetyl-[acp] <=> (3R)-3-Hydroxybutanoyl-[acyl-carrier protein]. (3R)-3-Hydroxybutanoyl-[acyl-carrier protein] + NADP+ <=> Acetoacetyl-[acp] + NADPH + H+ (R04533, EC 1.1.1.100). Catalysed by 3-oxoacyl-[acyl-carrier protein] reductase: Deba_2388, Deba_1430.
  (3R)-3-Hydroxybutanoyl-[acyl-carrier protein] <=> But-2-enoyl-[acyl-carrier protein]. (3R)-3-Hydroxybutanoyl-[acyl-carrier protein] <=> But-2-enoyl-[acyl-carrier protein] + H2O (R04428, EC 4.2.1.59). Catalysed by 3-hydroxyacyl-[acyl-carrier-protein] dehydratase: Deba_2106.
  Butyryl-[acp] + Malonyl-[acyl-carrier protein] => 3-Oxohexanoyl-[acp]. Butyryl-[acp] + Malonyl-[acyl-carrier protein] <=> 3-Oxohexanoyl-[acp] + CO2 + Acyl-carrier protein (R04952, EC 2.3.1.179). Catalysed by 3-oxoacyl-[acyl-carrier-protein] synthase II: Deba_2386.
  3-Oxohexanoyl-[acp] <=> (3R)-3-Hydroxyhexanoyl-[acyl-carrier protein]. (3R)-3-Hydroxyhexanoyl-[acyl-carrier protein] + NADP+ <=> 3-Oxohexanoyl-[acp] + NADPH + H+ (R04953, EC 1.1.1.100). Catalysed by 3-oxoacyl-[acyl-carrier protein] reductase: Deba_2388, Deba_1430.
  (3R)-3-Hydroxyhexanoyl-[acyl-carrier protein] <=> trans-Hex-2-enoyl-[acp]. (3R)-3-Hydroxyhexanoyl-[acyl-carrier protein] <=> trans-Hex-2-enoyl-[acp] + H2O (R04954, EC 4.2.1.59). Catalysed by 3-hydroxyacyl-[acyl-carrier-protein] dehydratase: Deba_2106.
  Hexanoyl-[acp] + Malonyl-[acyl-carrier protein] => 3-Oxooctanoyl-[acp]. Hexanoyl-[acp] + Malonyl-[acyl-carrier protein] <=> 3-Oxooctanoyl-[acp] + CO2 + Acyl-carrier protein (R04957, EC 2.3.1.179). Catalysed by 3-oxoacyl-[acyl-carrier-protein] synthase II: Deba_2386.
  3-Oxooctanoyl-[acp] <=> (3R)-3-Hydroxyoctanoyl-[acyl-carrier protein]. (3R)-3-Hydroxyoctanoyl-[acyl-carrier protein] + NADP+ <=> 3-Oxooctanoyl-[acp] + NADPH + H+ (R04536, EC 1.1.1.100). Catalysed by 3-oxoacyl-[acyl-carrier protein] reductase: Deba_2388, Deba_1430.
  (3R)-3-Hydroxyoctanoyl-[acyl-carrier protein] <=> trans-Oct-2-enoyl-[acp]. (3R)-3-Hydroxyoctanoyl-[acyl-carrier protein] <=> trans-Oct-2-enoyl-[acp] + H2O (R04537, EC 4.2.1.59). Catalysed by 3-hydroxyacyl-[acyl-carrier-protein] dehydratase: Deba_2106.
  Octanoyl-[acp] + Malonyl-[acyl-carrier protein] => 3-Oxodecanoyl-[acp]. Octanoyl-[acp] + Malonyl-[acyl-carrier protein] <=> 3-Oxodecanoyl-[acp] + CO2 + Acyl-carrier protein (R04960, EC 2.3.1.179). Catalysed by 3-oxoacyl-[acyl-carrier-protein] synthase II: Deba_2386.
  3-Oxodecanoyl-[acp] <=> (3R)-3-Hydroxydecanoyl-[acyl-carrier protein]. (3R)-3-Hydroxydecanoyl-[acyl-carrier protein] + NADP+ <=> 3-Oxodecanoyl-[acp] + NADPH (R04534, EC 1.1.1.100). Catalysed by 3-oxoacyl-[acyl-carrier protein] reductase: Deba_2388, Deba_1430.
  (3R)-3-Hydroxydecanoyl-[acyl-carrier protein] <=> trans-Dec-2-enoyl-[acp]. (3R)-3-Hydroxydecanoyl-[acyl-carrier protein] <=> trans-Dec-2-enoyl-[acp] + H2O (R04535, EC 4.2.1.59). Catalysed by 3-hydroxyacyl-[acyl-carrier-protein] dehydratase: Deba_2106.
  Decanoyl-[acp] + Malonyl-[acyl-carrier protein] => 3-Oxododecanoyl-[acp]. Decanoyl-[acp] + Malonyl-[acyl-carrier protein] <=> 3-Oxododecanoyl-[acp] + CO2 + Acyl-carrier protein (R04963, EC 2.3.1.179). Catalysed by 3-oxoacyl-[acyl-carrier-protein] synthase II: Deba_2386.
  3-Oxododecanoyl-[acp] <=> (3R)-3-Hydroxydodecanoyl-[acyl-carrier protein]. (3R)-3-Hydroxydodecanoyl-[acyl-carrier protein] + NADP+ <=> 3-Oxododecanoyl-[acp] + NADPH + H+ (R04964, EC 1.1.1.100). Catalysed by 3-oxoacyl-[acyl-carrier protein] reductase: Deba_2388, Deba_1430.
  (3R)-3-Hydroxydodecanoyl-[acyl-carrier protein] <=> trans-Dodec-2-enoyl-[acp]. (3R)-3-Hydroxydodecanoyl-[acyl-carrier protein] <=> trans-Dodec-2-enoyl-[acp] + H2O (R04965, EC 4.2.1.59). Catalysed by 3-hydroxyacyl-[acyl-carrier-protein] dehydratase: Deba_2106.
  Dodecanoyl-[acyl-carrier protein] + Malonyl-[acyl-carrier protein] => 3-Oxotetradecanoyl-[acp]. Dodecanoyl-[acyl-carrier protein] + Malonyl-[acyl-carrier protein] <=> 3-Oxotetradecanoyl-[acp] + CO2 + Acyl-carrier protein (R04726, EC 2.3.1.179). Catalysed by 3-oxoacyl-[acyl-carrier-protein] synthase II: Deba_2386.
  3-Oxotetradecanoyl-[acp] <=> (3R)-3-Hydroxytetradecanoyl-[acyl-carrier protein]. (3R)-3-Hydroxytetradecanoyl-[acyl-carrier protein] + NADP+ <=> 3-Oxotetradecanoyl-[acp] + NADPH + H+ (R04566, EC 1.1.1.100). Catalysed by 3-oxoacyl-[acyl-carrier protein] reductase: Deba_2388, Deba_1430.
  (3R)-3-Hydroxytetradecanoyl-[acyl-carrier protein] <=> trans-Tetradec-2-enoyl-[acp]. (3R)-3-Hydroxytetradecanoyl-[acyl-carrier protein] <=> trans-Tetradec-2-enoyl-[acp] + H2O (R04568, EC 4.2.1.59). Catalysed by 3-hydroxyacyl-[acyl-carrier-protein] dehydratase: Deba_2106.
  Tetradecanoyl-[acp] + Malonyl-[acyl-carrier protein] => 3-Oxohexadecanoyl-[acp]. Tetradecanoyl-[acp] + Malonyl-[acyl-carrier protein] <=> 3-Oxohexadecanoyl-[acp] + CO2 + Acyl-carrier protein (R04968, EC 2.3.1.179). Catalysed by 3-oxoacyl-[acyl-carrier-protein] synthase II: Deba_2386.
  3-Oxohexadecanoyl-[acp] <=> (3R)-3-Hydroxypalmitoyl-[acyl-carrier protein]. (3R)-3-Hydroxypalmitoyl-[acyl-carrier protein] + NADP+ <=> 3-Oxohexadecanoyl-[acp] + NADPH + H+ (R04543, EC 1.1.1.100). Catalysed by 3-oxoacyl-[acyl-carrier protein] reductase: Deba_2388, Deba_1430.
  (3R)-3-Hydroxypalmitoyl-[acyl-carrier protein] <=> trans-Hexadec-2-enoyl-[acp]. (3R)-3-Hydroxypalmitoyl-[acyl-carrier protein] <=> trans-Hexadec-2-enoyl-[acp] + H2O (R04544, EC 4.2.1.59). Catalysed by 3-hydroxyacyl-[acyl-carrier-protein] dehydratase: Deba_2106.
  Hexadecanoic acid => Palmitoyl-CoA. ATP + Hexadecanoic acid + CoA <=> AMP + Palmitoyl-CoA + Diphosphate (R01280, EC 6.2.1.3). Catalysed by long-chain-fatty-acid---CoA ligase: Deba_1628, Deba_0015, Deba_0581, Deba_1780, Deba_2748, Deba_0138, Deba_0149, Deba_0298, Deba_3255.
  Acyl-[acyl-carrier protein] + Malonyl-[acyl-carrier protein] => 3-Oxoacyl-[acyl-carrier protein]. Acyl-[acyl-carrier protein] + Malonyl-[acyl-carrier protein] <=> 3-Oxoacyl-[acyl-carrier protein] + CO2 + Acyl-carrier protein (R02768, EC 2.3.1.179). Catalysed by 3-oxoacyl-[acyl-carrier-protein] synthase II: Deba_2386.
  3-Oxoacyl-[acyl-carrier protein] <=> (3R)-3-Hydroxyacyl-[acyl-carrier protein]. (3R)-3-Hydroxyacyl-[acyl-carrier protein] + NADP+ <=> 3-Oxoacyl-[acyl-carrier protein] + NADPH + H+ (R02767, EC 1.1.1.100). Catalysed by 3-oxoacyl-[acyl-carrier protein] reductase: Deba_2388, Deba_1430.
  (3R)-3-Hydroxyacyl-[acyl-carrier protein] <=> trans-2,3-Dehydroacyl-[acyl-carrier protein]. (3R)-3-Hydroxyacyl-[acyl-carrier protein] <=> trans-2,3-Dehydroacyl-[acyl-carrier protein] + H2O (R10208, EC 4.2.1.59). Catalysed by 3-hydroxyacyl-[acyl-carrier-protein] dehydratase: Deba_2106.
  Hexadecanoyl-[acp] + Malonyl-[acyl-carrier protein] => 3-Oxostearoyl-[acp]. Hexadecanoyl-[acp] + Malonyl-[acyl-carrier protein] <=> 3-Oxostearoyl-[acp] + Acyl-carrier protein + CO2 (R07762, EC 2.3.1.179). Catalysed by 3-oxoacyl-[acyl-carrier-protein] synthase II: Deba_2386.
  3-Oxostearoyl-[acp] <=> (3R)-3-Hydroxyoctadecanoyl-[acyl-carrier protein]. 3-Oxostearoyl-[acp] + NADPH + H+ <=> (3R)-3-Hydroxyoctadecanoyl-[acyl-carrier protein] + NADP+ (R07763, EC 1.1.1.100). Catalysed by 3-oxoacyl-[acyl-carrier protein] reductase: Deba_2388, Deba_1430.
  (3R)-3-Hydroxyoctadecanoyl-[acyl-carrier protein] <=> (2E)-Octadecenoyl-[acp]. (3R)-3-Hydroxyoctadecanoyl-[acyl-carrier protein] <=> (2E)-Octadecenoyl-[acp] + H2O (R07764, EC 2.3.1.-, 4.2.1.-). Catalysed by 3-hydroxyacyl-[acyl-carrier-protein] dehydratase: Deba_2106.
  Long-chain fatty acid => Long-chain acyl-CoA. ATP + Long-chain fatty acid + CoA <=> AMP + Diphosphate + Long-chain acyl-CoA (R00390, EC 6.2.1.3). Catalysed by long-chain-fatty-acid---CoA ligase: Deba_1628, Deba_0015, Deba_0581, Deba_1780, Deba_2748, Deba_0138, Deba_0149, Deba_0298, Deba_3255.

## Compounds on the reference map, across all species
Acetyl-CoA; Malonyl-CoA; Palmitoyl-CoA; Acyl-[acyl-carrier protein]; Acyl-carrier protein; Hexadecanoic acid; Malonate; Long-chain fatty acid; 3-Oxoacyl-[acyl-carrier protein]; trans-2,3-Dehydroacyl-[acyl-carrier protein]; (9Z)-Octadecenoic acid; Oleoyl-[acyl-carrier protein]; Malonyl-[acyl-carrier protein]; (3R)-3-Hydroxyacyl-[acyl-carrier protein]; Octadecanoic acid; Decanoic acid; Dodecanoic acid; Long-chain acyl-CoA; Acetyl-[acyl-carrier protein]; Octadecanoyl-[acyl-carrier protein]; cis-Dec-3-enoyl-[acp]; But-2-enoyl-[acyl-carrier protein]; (3R)-3-Hydroxybutanoyl-[acyl-carrier protein]; (3R)-3-Hydroxydecanoyl-[acyl-carrier protein]; (3R)-3-Hydroxyoctanoyl-[acyl-carrier protein]; (3R)-3-Hydroxypalmitoyl-[acyl-carrier protein]; (3R)-3-Hydroxytetradecanoyl-[acyl-carrier protein]; Dodecanoyl-[acyl-carrier protein]; Acetoacetyl-[acp]; Butyryl-[acp]; 3-Oxohexanoyl-[acp]; (3R)-3-Hydroxyhexanoyl-[acyl-carrier protein]; trans-Hex-2-enoyl-[acp]; Hexanoyl-[acp]; 3-Oxooctanoyl-[acp]; trans-Oct-2-enoyl-[acp]; Octanoyl-[acp]; 3-Oxodecanoyl-[acp]; trans-Dec-2-enoyl-[acp]; Decanoyl-[acp]; 3-Oxododecanoyl-[acp]; (3R)-3-Hydroxydodecanoyl-[acyl-carrier protein]; trans-Dodec-2-enoyl-[acp]; 3-Oxotetradecanoyl-[acp]; trans-Tetradec-2-enoyl-[acp]; Tetradecanoyl-[acp]; 3-Oxohexadecanoyl-[acp]; trans-Hexadec-2-enoyl-[acp]; Hexadecanoyl-[acp]; Octanoic acid; Tetradecanoic acid; (9Z)-Hexadecenoic acid; 3-Oxostearoyl-[acp]; (3R)-3-Hydroxyoctadecanoyl-[acyl-carrier protein]; (2E)-Octadecenoyl-[acp]; Hexadecenoyl-[acyl-carrier protein]; Long-chain acyl-[acyl-carrier protein]; n-7 Unsaturated acyl-[acyl-carrier protein]

## Modules complete in this genome
  beta-Oxidation, acyl-CoA synthesis (M00086)

## Related pathways
  Citrate cycle (TCA cycle); Fatty acid degradation; beta-Alanine metabolism; Glycerolipid metabolism; Glycerophospholipid metabolism; Pyruvate metabolism; Lipoic acid metabolism
